Organism: Pseudonocardia bannensis. Proteins placed by automatic annotation (unreviewed entries).

Member: beta-ketoacyl-[acyl-carrier-protein] synthase III (EC 2.3.1.180). Genes: fabH (HF519_08490, A0A848DGH2)
  malonyl-[ACP] + acetyl-CoA + H(+) = 3-oxobutanoyl-[ACP] + CO2 + CoA [RHEA:12080]
Member: beta-ketoacyl-[acyl-carrier-protein] synthase I (EC 2.3.1.41); beta-ketoacyl-[acyl-carrier-protein] synthase II (EC 2.3.1.179). Genes: HF519_08480 (A0A848DGE6)
  a fatty acyl-[ACP] + malonyl-[ACP] + H(+) = a 3-oxoacyl-[ACP] + holo-[ACP] + CO2 [RHEA:22836]
  (9Z)-hexadecenoyl-[ACP] + malonyl-[ACP] + H(+) = 3-oxo-(11Z)-octadecenoyl-[ACP] + holo-[ACP] + CO2 [RHEA:55040]
Other members. Genes: acpP (HF519_08485, A0A848DG34), HF519_12710 (A0A848DIQ6)

Pathway: fatty acid biosynthesis (lipid metabolism) in Pseudonocardia bannensis.
